L-glutamine degradation I

Organism: Linum usitatissimum
Source: FlaxCyc enzyme list, placed on PMN pathways by enzyme name (computationally predicted pathway/genome database)

Reactions in order:
1. L-glutamine + H2O => L-glutamate + ammonia + H+ (EC 3.5.1.38, 3.5.1.2; GLUTAMIN-RXN)
   enzyme: glutaminase, encoded by LUS10019021.G, LUS10019020.G, LUS10042281.G, LUS10010457.G, LUS10034326.G, LUS10034477.G, LUS10004643.G, LUS10010020.G, LUS10020781.G, LUS10030559.G, LUS10024052.G, LUS10026376.G, LUS10026379.G, LUS10027853.G, LUS10027854.G, LUS10027852.G, LUS10021430.G, LUS10006882.G, LUS10038318.G, LUS10038403.G, LUS10007361.G, LUS10002804.G, LUS10002805.G, LUS10004812.G, LUS10037545.G, LUS10000390.G, LUS10037623.G, LUS10003820.G, LUS10032519.G, LUS10025066.G, LUS10032635.G, LUS10043113.G, LUS10018639.G, LUS10041698.G, LUS10043019.G, LUS10032268.G, LUS10041445.G, LUS10024632.G, LUS10031870.G, LUS10036181.G, LUS10010776.G, LUS10002486.G, LUS10001218.G, LUS10025042.G, LUS10025043.G, LUS10012905.G, LUS10016137.G, LUS10026669.G, LUS10039874.G, LUS10031300.G, LUS10011450.G

Genes (51): LUS10019021.G, LUS10019020.G, LUS10042281.G, LUS10010457.G, LUS10034326.G, LUS10034477.G, LUS10004643.G, LUS10010020.G, LUS10020781.G, LUS10030559.G, LUS10024052.G, LUS10026376.G, LUS10026379.G, LUS10027853.G, LUS10027854.G, LUS10027852.G, LUS10021430.G, LUS10006882.G, LUS10038318.G, LUS10038403.G, LUS10007361.G, LUS10002804.G, LUS10002805.G, LUS10004812.G, LUS10037545.G, LUS10000390.G, LUS10037623.G, LUS10003820.G, LUS10032519.G, LUS10025066.G, LUS10032635.G, LUS10043113.G, LUS10018639.G, LUS10041698.G, LUS10043019.G, LUS10032268.G, LUS10041445.G, LUS10024632.G, LUS10031870.G, LUS10036181.G, LUS10010776.G, LUS10002486.G, LUS10001218.G, LUS10025042.G, LUS10025043.G, LUS10012905.G, LUS10016137.G, LUS10026669.G, LUS10039874.G, LUS10031300.G, LUS10011450.G

Identifier: GLUTAMINDEG-PWY
Pathway class: L-glutamine Degradation
Linked pathways: L-glutamate -> L-glutamate degradation II
Evidence in the reference record: experimental

Summary (from the reference record of this pathway):
General Background

L-glutamine is the amino group donor for many cellular biosynthetic reactions and serves as a storage reservoir of ammonia, playing an important role in nitrogen metabolism. In eukaryotes, L-glutamine is converted to L-glutamate by glutaminase, the enzyme responsible for L-glutamine catabolism. In plants, bacteria, and archaea, L-glutamine can also be converted to L-glutamate by the reversible glutamate synthase reaction, also known as GOGAT for glutamine: α-oxoglutarate aminotransferase (see pathway glutamine degradation II). [Voet04, Gottschalk86]

About This Pathway

Wild-type Escherichia coli K-12 grows only poorly on L-glutamine as the sole source of carbon, although mutants that gain the ability to utilize L-glutamine can be isolated easily [PMID 6115851]. In contrast, L-glutamine supports rapid growth as the sole source of nitrogen, although growth is biphasic with a transition in mid-log phase [PMID 12218022]. No mutants unable to utilize L-glutamine as the sole source of nitrogen have been identified.

Two enzymes able to degrade L-glutamine, glutaminase and glutaminase B, were purified from Escherichia coli B; no mutants were identified at the time, and thus the identity of the genes encoding them has not been established. Recently, two genes encoding glutaminases with properties resembling those of glutaminase A and B have been identified in Escherichia coli K-12 [PMID 18459799]. Reviewed in Reitzer, L., Catabolism of Amino Acids and Related Compounds, Module 3.4.7 [ECOSAL].
